A KEGG organism pathway
Organism: Raphidiopsis curvata (Prokaryotes > Bacteria > Cyanobacteriota > Raphidiopsis)
The steps and any description are KEGG's general ones. This genome's genes are matched to them by orthology.

## Reaction sequence 1
1) 3-Methyl-2-oxobutanoic acid + Acetyl-CoA => alpha-Isopropylmalate. alpha-Isopropylmalate + CoA <=> Acetyl-CoA + 3-Methyl-2-oxobutanoic acid + H2O (R01213, EC 2.3.3.13). Catalysed by 2-isopropylmalate synthase: NIES932_01220, NIES932_02260.
2) alpha-Isopropylmalate <=> (2R,3S)-3-Isopropylmalate. alpha-Isopropylmalate <=> 2-Isopropylmaleate + H2O (R03968, EC 4.2.1.33). Catalysed by 3-isopropylmalate/(R)-2-methylmalate dehydratase large subunit: NIES932_23460; 3-isopropylmalate/(R)-2-methylmalate dehydratase small subunit: NIES932_23470. Then: (2R,3S)-3-Isopropylmalate <=> 2-Isopropylmaleate + H2O (R04001, EC 4.2.1.33). Catalysed by 3-isopropylmalate/(R)-2-methylmalate dehydratase large subunit: NIES932_23460; 3-isopropylmalate/(R)-2-methylmalate dehydratase small subunit: NIES932_23470.
3) (2R,3S)-3-Isopropylmalate => 4-Methyl-2-oxopentanoate. (2R,3S)-3-Isopropylmalate + NAD+ <=> (2S)-2-Isopropyl-3-oxosuccinate + NADH + H+ (R04426, EC 1.1.1.85). Catalysed by 3-isopropylmalate dehydrogenase: NIES932_10590. Then: 4-Methyl-2-oxopentanoate + CO2 <=> (2S)-2-Isopropyl-3-oxosuccinate (R01652). Non-enzymatic.

## Reaction sequence 2 (genes listed for only part of it)
1) Pyruvate => (S)-2-Acetolactate. (S)-2-Acetolactate + CO2 <=> 2 Pyruvate (R00226, EC 2.2.1.6). Catalysed by acetolactate synthase I/II/III large subunit: NIES932_23400, NIES932_29850; acetolactate synthase I/III small subunit: NIES932_05920.
2) (S)-2-Acetolactate <=> 3-Hydroxy-3-methyl-2-oxobutanoic acid (R05071, EC 1.1.1.86). Catalysed by ketol-acid reductoisomerase: NIES932_17730.
3) 3-Hydroxy-3-methyl-2-oxobutanoic acid <=> (R)-2,3-Dihydroxy-3-methylbutanoate. (R)-2,3-Dihydroxy-3-methylbutanoate + NADP+ <=> 3-Hydroxy-3-methyl-2-oxobutanoic acid + NADPH + H+ (R04440, EC 1.1.1.86). Catalysed by ketol-acid reductoisomerase: NIES932_17730.
Alternative to steps 2-3: (S)-2-Acetolactate => (R)-2,3-Dihydroxy-3-methylbutanoate. (R)-2,3-Dihydroxy-3-methylbutanoate + NADP+ <=> (S)-2-Acetolactate + NADPH + H+ (R04439, EC 1.1.1.86). Catalysed by ketol-acid reductoisomerase: NIES932_17730.
4) (R)-2,3-Dihydroxy-3-methylbutanoate => 3-Methyl-2-oxobutanoic acid. (R)-2,3-Dihydroxy-3-methylbutanoate <=> 3-Methyl-2-oxobutanoic acid + H2O (R04441, EC 4.2.1.9). Catalysed by dihydroxy-acid dehydratase: NIES932_23760.
5) 3-Methyl-2-oxobutanoic acid => L-Valine. Reaction R01214. No gene is listed for this step.
6) New starting compound: 2-Oxobutanoate => (S)-2-Aceto-2-hydroxybutanoate. Pyruvate + 2-Oxobutanoate <=> (S)-2-Aceto-2-hydroxybutanoate + CO2 (R08648, EC 2.2.1.6). Catalysed by acetolactate synthase I/II/III large subunit: NIES932_23400, NIES932_29850; acetolactate synthase I/III small subunit: NIES932_05920.
7) (S)-2-Aceto-2-hydroxybutanoate <=> (R)-3-Hydroxy-3-methyl-2-oxopentanoate (R05069, EC 1.1.1.86). Catalysed by ketol-acid reductoisomerase: NIES932_17730.
8) (R)-3-Hydroxy-3-methyl-2-oxopentanoate <=> (R)-2,3-Dihydroxy-3-methylpentanoate. (R)-2,3-Dihydroxy-3-methylpentanoate + NADP+ <=> (R)-3-Hydroxy-3-methyl-2-oxopentanoate + NADPH + H+ (R05068, EC 1.1.1.86). Catalysed by ketol-acid reductoisomerase: NIES932_17730.
9) (R)-2,3-Dihydroxy-3-methylpentanoate => (S)-3-Methyl-2-oxopentanoic acid. (R)-2,3-Dihydroxy-3-methylpentanoate <=> (S)-3-Methyl-2-oxopentanoic acid + H2O (R05070, EC 4.2.1.9). Catalysed by dihydroxy-acid dehydratase: NIES932_23760.
10) (S)-3-Methyl-2-oxopentanoic acid => L-Isoleucine. Reaction R02199. No gene is listed for this step.

## Reaction sequence 3 (genes listed for only part of it)
1) Pyruvate => (R)-2-Methylmalate. Reaction R07399. No gene is listed for this step.
2) (R)-2-Methylmalate => 2-Methylmaleate. (R)-2-Methylmalate <=> 2-Methylmaleate + H2O (R03896, EC 4.2.1.35). Catalysed by 3-isopropylmalate/(R)-2-methylmalate dehydratase large subunit: NIES932_23460; 3-isopropylmalate/(R)-2-methylmalate dehydratase small subunit: NIES932_23470.
3) 2-Methylmaleate => D-erythro-3-Methylmalate. 2-Methylmaleate + H2O <=> D-erythro-3-Methylmalate (R03898, EC 4.2.1.35). Catalysed by 3-isopropylmalate/(R)-2-methylmalate dehydratase large subunit: NIES932_23460; 3-isopropylmalate/(R)-2-methylmalate dehydratase small subunit: NIES932_23470.
4) D-erythro-3-Methylmalate => 2-Oxobutanoate. 2-Oxobutanoate + CO2 + NADH + H+ <=> D-erythro-3-Methylmalate + NAD+ (R00994, EC 1.1.1.85). Catalysed by 3-isopropylmalate dehydrogenase: NIES932_10590.

## Further reactions
L-Threonine => 2-Oxobutanoate. L-Threonine <=> 2-Oxobutanoate + Ammonia (R00996, EC 4.3.1.19). Catalysed by threonine dehydratase: NIES932_07750.
3-Methyl-2-oxobutanoic acid <=> L-Valine. L-Valine + Pyruvate <=> 3-Methyl-2-oxobutanoic acid + L-Alanine (R01215, EC 2.6.1.66). Catalysed by valine--pyruvate aminotransferase: NIES932_03500.
3-Methyl-2-oxobutanoic acid => L-Valine. L-Valine + H2O + NAD+ <=> 3-Methyl-2-oxobutanoic acid + Ammonia + NADH + H+ (R01434, EC 1.4.1.9). Catalysed by leucine dehydrogenase: NIES932_21970.
(S)-3-Methyl-2-oxopentanoic acid => L-Isoleucine. L-Isoleucine + NAD+ + H2O <=> (S)-3-Methyl-2-oxopentanoic acid + Ammonia + NADH + H+ (R02196, EC 1.4.1.9). Catalysed by leucine dehydrogenase: NIES932_21970.
L-Leucine <=> 4-Methyl-2-oxopentanoate. L-Leucine + H2O + NAD+ <=> 4-Methyl-2-oxopentanoate + Ammonia + NADH + H+ (R01088, EC 1.4.1.9). Catalysed by leucine dehydrogenase: NIES932_21970.

Name of this pathway: Valine, leucine and isoleucine biosynthesis - Raphidiopsis curvata
KEGG pathway rcs00290
Class: Metabolism > Amino acid metabolism

## Modules complete in this genome
Leucine biosynthesis, 2-oxoisovalerate => 2-oxoisocaproate (M00432)
